Organism: Lolium perenne
Source: MapMan bin assignment (PLAZA 5.0)

Ribonucleoprotein (2):
V3.Lp_chr2_0G4284, V3.Lp_chr4_0G18840

Ribonucleoprotein (3):
V3.Lp_chr3_0G14126 V3.Lp_chr5_0G18714 V3.Lp_chr7_0.1G4564

Ribonucleoprotein (1):
V3.Lp_chr2_0G11866

MapMan bin: RNA processing > organelle machinery > plastidial mRNA stabilisation
Identifier: 16.11.2
Parent bin: RNA processing > organelle machinery
Child terms with annotated genes: RNA processing > organelle machinery > plastidial mRNA stabilisation > ribonucleoprotein (CP29) (2); RNA processing > organelle machinery > plastidial mRNA stabilisation > ribonucleoprotein (CP31) (3); RNA processing > organelle machinery > plastidial mRNA stabilisation > ribonucleoprotein (CP33a) (1)
